Lipoprotein biosynthesis (N-acyl transfer) in Boudabousia liubingyangii

Class: Protein modification. Proteins placed by automatic annotation (unreviewed entries).

Member: apolipoprotein N-acyltransferase (EC 2.3.1.269). Genes: lnt (BSR29_04640, A0A1Q5PNI8)
  N-terminal S-1,2-diacyl-sn-glyceryl-L-cysteinyl-[lipoprotein] + a glycerophospholipid = N-acyl-S-1,2-diacyl-sn-glyceryl-L-cysteinyl-[lipoprotein] + a 2-acyl-sn-glycero-3-phospholipid + H(+) [RHEA:48228]
